Pathway: Folate biosynthesis - Spironucleus salmonicida
KEGG pathway ssao00790
Organism: Spironucleus salmonicida (Eukaryotes > Protists > Metamonada > Diplomonads)
The steps and any description are KEGG's general ones. This genome's genes are matched to them by orthology.
Only part of this genome's gene assignments is listed here.
Class: Metabolism > Metabolism of cofactors and vitamins

[Reactions]
Dihydropteroate => Dihydrofolate. ATP + Dihydropteroate + L-Glutamate <=> ADP + Orthophosphate + Dihydrofolate (R02237, EC 6.3.2.17). Catalysed by folylpolyglutamate synthase: SS50377_27606 (94301629).
6-Pyruvoyltetrahydropterin => Tetrahydrobiopterin. Tetrahydrobiopterin + 2 NADP+ <=> 6-Pyruvoyltetrahydropterin + 2 NADPH + 2 H+ (R08208, EC 1.1.1.153). Catalysed by sepiapterin reductase: SS50377_24307 (94298330), SS50377_24315 (94298338).
Tetrahydrofolate <=> THF-L-glutamate. ATP + Tetrahydrofolate + L-Glutamate <=> ADP + Orthophosphate + THF-L-glutamate (R00942, EC 6.3.2.17). Catalysed by folylpolyglutamate synthase: SS50377_27606.
6-Pyruvoyltetrahydropterin => 6-Lactoyl-5,6,7,8-tetrahydropterin. 6-Lactoyl-5,6,7,8-tetrahydropterin + NADP+ <=> 6-Pyruvoyltetrahydropterin + NADPH + H+ (R04285, EC 1.1.1.21). Catalysed by aldehyde reductase: SS50377_21209 (94295232), SS50377_22077 (94296100), SS50377_23789 (94297812).
6-Lactoyl-5,6,7,8-tetrahydropterin => Tetrahydrobiopterin. Tetrahydrobiopterin + NADP+ <=> 6-Lactoyl-5,6,7,8-tetrahydropterin + NADPH + H+ (R01813, EC 1.1.1.153). Catalysed by sepiapterin reductase: SS50377_24307, SS50377_24315.
Sepiapterin => 7,8-Dihydrobiopterin. 7,8-Dihydrobiopterin + NADP+ <=> Sepiapterin + NADPH + H+ (R02975, EC 1.1.1.153). Catalysed by sepiapterin reductase: SS50377_24307, SS50377_24315.
6-Pyruvoyltetrahydropterin => 6-(1'-Hydroxy-2'-oxopropyl)-tetrahydropterin. 6-(1'-Hydroxy-2'-oxopropyl)-tetrahydropterin + NADP+ <=> 6-Pyruvoyltetrahydropterin + NADPH + H+ (R11763, EC 1.1.1.153). Catalysed by sepiapterin reductase: SS50377_24307, SS50377_24315.
6-(1'-Hydroxy-2'-oxopropyl)-tetrahydropterin => Tetrahydrobiopterin. Tetrahydrobiopterin + NADP+ <=> 6-(1'-Hydroxy-2'-oxopropyl)-tetrahydropterin + NADPH + H+ (R11764, EC 1.1.1.21). Catalysed by aldehyde reductase: SS50377_21209, SS50377_22077, SS50377_23789.
Molybdoenzyme molybdenum cofactor => Thio-molybdenum cofactor. Molybdoenzyme molybdenum cofactor + L-Cysteine + Reduced acceptor + H+ <=> Thio-molybdenum cofactor + L-Alanine + H2O + Acceptor (R11583, EC 2.8.1.9). Catalysed by molybdenum cofactor sulfurtransferase: SS50377_22493 (94296516).
THF-polyglutamate <=> THF-polyglutamate. ATP + THF-polyglutamate(n) + L-Glutamate <=> ADP + Orthophosphate + THF-polyglutamate(n+1) (R04241, EC 6.3.2.17). Catalysed by folylpolyglutamate synthase: SS50377_27606.
